3-deoxy-D-manno-octulosonate biosynthesis in Xenorhabdus kozodoii

Class: Carbohydrate biosynthesis. Proteins placed by automatic annotation (unreviewed entries).

Sub-pathway: 3-deoxy-D-manno-octulosonate from D-ribulose 5-phosphate
Step 2 of 3: 3-deoxy-8-phosphooctulonate synthase (EC 2.5.1.55). Genes: kdsA (Xkoz_01873, A0A2D0LDG2)
  D-arabinose 5-phosphate + phosphoenolpyruvate + H2O = 3-deoxy-alpha-D-manno-2-octulosonate-8-phosphate + phosphate [RHEA:14053]
Step 3 of 3: 3-deoxy-manno-octulosonate-8-phosphatase (EC 3.1.3.45). Genes: Xkoz_02779 (A0A2D0L6U9)
  3-deoxy-alpha-D-manno-2-octulosonate-8-phosphate + H2O = 3-deoxy-alpha-D-manno-oct-2-ulosonate + phosphate [RHEA:11500]
